MapMan bin: Cytoskeleton organisation > microfilament network > actin organisation
Species: Oryza sativa ssp. indica
Database: MapMan bin assignment (PLAZA 5.0)
Identifier: 20.2.3
Parent bin: Cytoskeleton organisation > microfilament network
Child terms with annotated genes: Cytoskeleton organisation > microfilament network > actin organisation > regulator protein (SCAB) (3); Cytoskeleton organisation > microfilament network > actin organisation > regulator protein (CAP1) (2)

Cytoskeleton organisation > microfilament network > actin organisation > regulator protein (SCAB) (3):
OsR498G0714844300.01, OsR498G0306001600.01, OsR498G0102167200.01

Cytoskeleton organisation > microfilament network > actin organisation > regulator protein (CAP1) (2):
- OsR498G0306957400.01
- OsR498G0816205500.01
